Triacylglycerol metabolism in Linum usitatissimum

Organism: Linum usitatissimum. PlantSEED functional roles with their genes and reactions; genes were assigned by protein similarity to curated Arabidopsis enzymes.

Glycerol-3-phosphate acyltransferase (EC 2.3.1.15)
  genes: Lus10014443, Lus10023947, Lus10000072, Lus10029839, Lus10000071, Lus10002421, Lus10001449, Lus10007344, Lus10010934, Lus10020767, Lus10031396, Lus10000675, Lus10011062
  Glycerol-3-phosphate + Acyl-[acyl-carrier protein] <=> ACP + ACYL-SN-GLYCEROL-3P
  Glycerol-3-phosphate + Palmitoyl-CoA <=> CoA + 1-Palmitoylglycerol 3-phosphate
  Glycerol-3-phosphate + strcoa <=> CoA + 1-octadecanoyl-sn-glycerol 3-phosphate
1-acyl-sn-glycerol-3-phosphate acyltransferase (EC 2.3.1.51)
  genes: Lus10033927, Lus10024310, Lus10002556, Lus10027375, Lus10026312, Lus10040492, Lus10011298, Lus10042356, Lus10032727, Lus10018803, Lus10003950, Lus10032707, Lus10032706, Lus10036259, Lus10022158, Lus10004783, Lus10003105, Lus10004768
  Acyl-[acyl-carrier protein] + ACYL-SN-GLYCEROL-3P <=> ACP + L-PHOSPHATIDATE
  Palmitoyl-CoA + 1-Palmitoylglycerol 3-phosphate <=> CoA + dipalmitoyl phosphatidate
Phospholipid:diacylglycerol acyltransferase (EC 2.3.1.158)
  genes: Lus10015639, Lus10017165, Lus10037657, Lus10021564, Lus10006325, Lus10029595
  1,2-Diacyl-sn-glycerol + Lecithin <=> 2-Lysophosphatidylcholines + Triacylglycerols
Phosphatidate phosphatase (EC 3.1.3.4)
  genes: Lus10028489, Lus10009155, Lus10013470, Lus10034629, Lus10035261, Lus10034630, Lus10035262, Lus10000850, Lus10015975
  H2O + dipalmitoyl phosphatidate => Phosphate + 1,2-dipalmitoylglycerol
Diacylglycerol O-acyltransferase (EC 2.3.1.20)
  genes: Lus10030257, Lus10033680, Lus10017721, Lus10027887, Lus10004008, Lus10017154, Lus10021582, Lus10038034, Lus10009975, Lus10039135, Lus10039136, Lus10013796
  Butyryl-CoA + 1,2-dibutyrin <=> CoA + Tributyrin

Class: Lipids

MetaCyc pathways covered: diacylglycerol and triacylglycerol biosynthesis